Steroid biosynthesis - Phyllostomus discolor (pale spear-nosed bat)
KEGG pathway pdic00100
Organism: Phyllostomus discolor (pale spear-nosed bat) (Eukaryotes > Animals > Mammals > Chiroptera)
The steps and any description are KEGG's general ones. This genome's genes are matched to them by orthology.
Class: Metabolism > Lipid metabolism

## Cholesterol biosynthesis, FPP => cholesterol (module M00101, complete in this genome)
Step 1: trans,trans-Farnesyl diphosphate => Presqualene diphosphate. 2 trans,trans-Farnesyl diphosphate <=> Diphosphate + Presqualene diphosphate (R00702, EC 2.5.1.21). Catalysed by farnesyl-diphosphate farnesyltransferase: FDFT1 (114504108).
Step 2: Presqualene diphosphate => Squalene. Presqualene diphosphate + NADPH + H+ <=> Diphosphate + Squalene + NADP+ (R02872, EC 2.5.1.21). Catalysed by farnesyl-diphosphate farnesyltransferase: FDFT1.
Step 3: Squalene => (S)-2,3-Epoxysqualene. Squalene + Oxygen + [Reduced NADPH---hemoprotein reductase] <=> (S)-2,3-Epoxysqualene + [Oxidized NADPH---hemoprotein reductase] + H2O (R02874, EC 1.14.14.17). Catalysed by squalene monooxygenase: SQLE (114514691).
Step 4: (S)-2,3-Epoxysqualene <=> Lanosterol (R03199, EC 5.4.99.7). Catalysed by lanosterol synthase: LSS (114490463).
Step 5: Lanosterol => 4,4-Dimethyl-5alpha-cholesta-8,14,24-trien-3beta-ol. Lanosterol + 3 [Reduced NADPH---hemoprotein reductase] + 3 Oxygen <=> 4,4-Dimethyl-5alpha-cholesta-8,14,24-trien-3beta-ol + Formate + 3 [Oxidized NADPH---hemoprotein reductase] + 4 H2O (R05640, EC 1.14.14.154). Catalysed by sterol 14alpha-demethylase: 114507716.
Step 6: 4,4-Dimethyl-5alpha-cholesta-8,14,24-trien-3beta-ol => 14-Demethyllanosterol. 14-Demethyllanosterol + NADP+ <=> 4,4-Dimethyl-5alpha-cholesta-8,14,24-trien-3beta-ol + NADPH + H+ (R05639, EC 1.3.1.70). Catalysed by Delta14-sterol reductase: TM7SF2 (114499728); Delta14-sterol reductase (lamin-B receptor): LBR (114512414).
Step 7: 14-Demethyllanosterol => 4alpha-Methylzymosterol-4-carboxylate. 14-Demethyllanosterol + 6 Ferrocytochrome b5 + 3 Oxygen + 6 H+ <=> 4alpha-Methylzymosterol-4-carboxylate + 6 Ferricytochrome b5 + 4 H2O (R07509, EC 1.14.18.9). Catalysed by methylsterol monooxygenase: 114491483, MSMO1 (114503548).
Step 8: 4alpha-Methylzymosterol-4-carboxylate => 3-Keto-4-methylzymosterol. 4alpha-Methylzymosterol-4-carboxylate + NADP+ <=> 3-Keto-4-methylzymosterol + NADPH + H+ + CO2 (R07494, EC 1.1.1.170). Catalysed by sterol-4alpha-carboxylate 3-dehydrogenase (decarboxylating): NSDHL (114505131).
Step 9: 3-Keto-4-methylzymosterol => 4alpha-Methylzymosterol. 3-Keto-4-methylzymosterol + NADPH + H+ <=> 4alpha-Methylzymosterol + NADP+ (R07495, EC 1.1.1.270). Catalysed by 17beta-estradiol 17-dehydrogenase / 3beta-hydroxysteroid 3-dehydrogenase: HSD17B7 (114511975).
Step 10: 4alpha-Methylzymosterol => 4alpha-Carboxy-5alpha-cholesta-8,24-dien-3beta-ol. 4alpha-Methylzymosterol + 6 Ferrocytochrome b5 + 3 Oxygen + 6 H+ <=> 4alpha-Carboxy-5alpha-cholesta-8,24-dien-3beta-ol + 6 Ferricytochrome b5 + 4 H2O (R12403, EC 1.14.18.9). Catalysed by methylsterol monooxygenase: 114491483, MSMO1.
Step 11: 4alpha-Carboxy-5alpha-cholesta-8,24-dien-3beta-ol => Zymosterone. 4alpha-Carboxy-5alpha-cholesta-8,24-dien-3beta-ol + NADP+ <=> Zymosterone + NADPH + H+ + CO2 (R12404, EC 1.1.1.170). Catalysed by sterol-4alpha-carboxylate 3-dehydrogenase (decarboxylating): NSDHL.
Step 12: Zymosterone => Zymosterol. Zymosterone + NADPH + H+ <=> Zymosterol + NADP+ (R12405, EC 1.1.1.270). Catalysed by 17beta-estradiol 17-dehydrogenase / 3beta-hydroxysteroid 3-dehydrogenase: HSD17B7.
Step 13: Zymosterol <=> 5alpha-Cholest-8-en-3beta-ol. Zymosterol + NADPH + H+ <=> 5alpha-Cholest-8-en-3beta-ol + NADP+ (R07498, EC 1.3.1.72). Catalysed by Delta24-sterol reductase: DHCR24 (114496704).
Step 14: 5alpha-Cholest-8-en-3beta-ol => Lathosterol. Lathosterol <=> 5alpha-Cholest-8-en-3beta-ol (R03353, EC 5.3.3.5). Catalysed by cholestenol Delta-isomerase: EBP (114505394).
Step 15: Lathosterol => 7-Dehydrocholesterol. Lathosterol + 2 Ferrocytochrome b5 + Oxygen + 2 H+ <=> 7-Dehydrocholesterol + 2 Ferricytochrome b5 + 2 H2O (R07215, EC 1.14.19.20). Catalysed by Delta7-sterol 5-desaturase: SC5D (114509676).
Step 16: 7-Dehydrocholesterol => Cholesterol. Cholesterol + NAD+ <=> 7-Dehydrocholesterol + NADH + H+ (R01451, EC 1.3.1.21). Catalysed by 7-dehydrocholesterol reductase: DHCR7 (114489992). Alternatively: Cholesterol + NADP+ <=> 7-Dehydrocholesterol + NADPH + H+ (R01456, EC 1.3.1.21). Catalysed by 7-dehydrocholesterol reductase: DHCR7.

## Cholecalciferol biosynthesis (module M00103, complete in this genome)
Step 1: 7-Dehydrocholesterol => Vitamin D3. 7-Dehydrocholesterol + hn <=> Vitamin D3 (R03311). Non-enzymatic.
Step 2: Vitamin D3 => Calcidiol. Calcidiol + [Oxidized NADPH---hemoprotein reductase] + H2O <=> Vitamin D3 + [Reduced NADPH---hemoprotein reductase] + Oxygen (R03611, EC 1.14.14.24). Catalysed by vitamin D 25-hydroxylase: 114499905.
Step 3: Calcidiol => Calcitriol. Calcidiol + 2 Reduced adrenal ferredoxin + 2 H+ + Oxygen <=> Calcitriol + Oxidized adrenal ferredoxin + H2O (R03610, EC 1.14.15.18). Catalysed by calcidiol 1-monooxygenase (25-hydroxyvitamin D3 1alpha-hydroxylase): 114513469.

## Further reactions
- Obtusifoliol => 4alpha-Methyl-5alpha-ergosta-8,14,24(28)-trien-3beta-ol. Obtusifoliol + 3 [Reduced NADPH---hemoprotein reductase] + 3 Oxygen <=> 4alpha-Methyl-5alpha-ergosta-8,14,24(28)-trien-3beta-ol + Formate + 3 [Oxidized NADPH---hemoprotein reductase] + 4 H2O (R05731, EC 1.14.14.154). Catalysed by sterol 14alpha-demethylase: 114507716.
- 4alpha-Methyl-5alpha-ergosta-8,14,24(28)-trien-3beta-ol => 4alpha-Methylfecosterol. 4alpha-Methyl-5alpha-ergosta-8,14,24(28)-trien-3beta-ol + NADPH + H+ <=> 4alpha-Methylfecosterol + NADP+ (R07483, EC 1.3.1.70). Catalysed by Delta14-sterol reductase: TM7SF2.
- 4alpha-Methylfecosterol <=> 24-Methylenelophenol (R07484, EC 5.3.3.5). Catalysed by cholestenol Delta-isomerase: EBP.
- Delta7-Avenasterol => 5-Dehydroavenasterol. Delta7-Avenasterol + 2 Ferrocytochrome b5 + Oxygen + 2 H+ <=> 5-Dehydroavenasterol + 2 Ferricytochrome b5 + 2 H2O (R07486, EC 1.14.19.20). Catalysed by Delta7-sterol 5-desaturase: SC5D.
- 5-Dehydroavenasterol <=> Isofucosterol (R07487, EC 1.3.1.21). Catalysed by 7-dehydrocholesterol reductase: DHCR7.
- Isofucosterol => beta-Sitosterol. Isofucosterol + NADPH + H+ <=> beta-Sitosterol + NADP+ (R07488, EC 1.3.1.-). Catalysed by Delta24-sterol reductase: DHCR24.
- Episterol => 5-Dehydroepisterol. Episterol + 2 Ferrocytochrome b5 + Oxygen + 2 H+ <=> 5-Dehydroepisterol + 2 Ferricytochrome b5 + 2 H2O (R07491, EC 1.14.19.20). Catalysed by Delta7-sterol 5-desaturase: SC5D.
- 5-Dehydroepisterol <=> 24-Methylenecholesterol (R07492, EC 1.3.1.21). Catalysed by 7-dehydrocholesterol reductase: DHCR7.
- 24-Methylenecholesterol => Campesterol. 24-Methylenecholesterol + NADPH + H+ <=> Campesterol + NADP+ (R07493, EC 1.3.1.-). Catalysed by Delta24-sterol reductase: DHCR24.
- Episterol => 5,7,24(28)-Ergostatrienol. Episterol + 2 Ferrocytochrome b5 + Oxygen + 2 H+ <=> 5,7,24(28)-Ergostatrienol + 2 Ferricytochrome b5 + 2 H2O (R07505). Catalysed by Delta7-sterol 5-desaturase: SC5D.
- 24-Methylenecholesterol => 24-epi-Campesterol. 24-Methylenecholesterol + NADPH + H+ <=> 24-epi-Campesterol + NADP+ (R11096, EC 1.3.1.-). Catalysed by Delta24-sterol reductase: DHCR24.
- Lanosterol <=> 24,25-Dihydrolanosterol. Lanosterol + NADPH + H+ <=> 24,25-Dihydrolanosterol + NADP+ (R03689, EC 1.3.1.72). Catalysed by Delta24-sterol reductase: DHCR24.
- Lanosterol => 4,4-Dimethyl-5alpha-cholesta-8,14,24-trien-3beta-ol. Lanosterol + 6 Reduced ferredoxin + 6 H+ + 3 Oxygen <=> 4,4-Dimethyl-5alpha-cholesta-8,14,24-trien-3beta-ol + Formate + 6 Oxidized ferredoxin + 4 H2O (R12323, EC 1.14.15.36). Catalysed by sterol 14alpha-demethylase: 114507716.
- 14-Demethyllanosterol <=> 4,4-Dimethyl-5alpha-cholesta-8-en-3beta-ol. 14-Demethyllanosterol + NADPH + H+ <=> 4,4-Dimethyl-5alpha-cholesta-8-en-3beta-ol + NADP+ (R07499, EC 1.3.1.72). Catalysed by Delta24-sterol reductase: DHCR24.
- Zymosterol <=> 5alpha-Cholesta-7,24-dien-3beta-ol (R04804, EC 5.3.3.5). Catalysed by cholestenol Delta-isomerase: EBP.
- 7-Dehydrodesmosterol <=> 7-Dehydrocholesterol. 7-Dehydrodesmosterol + NADPH + H+ <=> 7-Dehydrocholesterol + NADP+ (R07507, EC 1.3.1.72). Catalysed by Delta24-sterol reductase: DHCR24.
- Lathosterol <=> 5alpha-Cholesta-7,24-dien-3beta-ol. Lathosterol + NADP+ <=> 5alpha-Cholesta-7,24-dien-3beta-ol + NADPH + H+ (R05703, EC 1.3.1.72). Catalysed by Delta24-sterol reductase: DHCR24.
- Cholesterol <=> Desmosterol. Cholesterol + NADP+ <=> Desmosterol + H+ + NADPH (R01457, EC 1.3.1.72). Catalysed by Delta24-sterol reductase: DHCR24.
- Cholesterol <=> Cholesterol ester. Acyl-CoA + Cholesterol <=> CoA + Cholesterol ester (R01461, EC 2.3.1.26). Catalysed by sterol O-acyltransferase: SOAT1 (114511879), SOAT2 (114513415).
- Cholesterol ester => Cholesterol. Cholesterol ester + H2O <=> Cholesterol + Fatty acid (R01462, EC 3.1.1.13). Catalysed by lysosomal acid lipase/cholesteryl ester hydrolase: 114497297, 114497346, 114497479; bile salt-stimulated lipase: 114504721, CEL (114507253).
- Calcidiol => Secalciferol. Calcidiol + 2 Reduced adrenal ferredoxin + 2 H+ + Oxygen <=> Secalciferol + 2 Oxidized adrenal ferredoxin + H2O (R09516, EC 1.14.15.16). Catalysed by vitamin D3 24-hydroxylase: 114506963.
- Calcitriol => Calcitetrol. Calcitriol + 2 Reduced adrenal ferredoxin + 2 H+ + Oxygen <=> Calcitetrol + 2 Oxidized adrenal ferredoxin + H2O (R09515, EC 1.14.15.16). Catalysed by vitamin D3 24-hydroxylase: 114506963.

## Compounds on the reference map, across all species
Cholesterol; trans,trans-Farnesyl diphosphate; Squalene; (S)-2,3-Epoxysqualene; 7-Dehydrocholesterol; Lathosterol; Calcidiol; Calcitriol; Ergosterol; Lanosterol; beta-Sitosterol; Campesterol; Desmosterol; Cycloartenol; Obtusifoliol; Cycloeucalenol; Cholesterol ester; Presqualene diphosphate; 5alpha-Cholest-8-en-3beta-ol; Fecosterol; 4alpha-Methylzymosterol; 7-Dehydrodesmosterol; 14-Demethyllanosterol; 24,25-Dihydrolanosterol; Zymosterol; 5alpha-Cholesta-7,24-dien-3beta-ol; Ergosta-5,7,22,24(28)-tetraen-3beta-ol; Vitamin D2; Stigmasterol; Vitamin D3; Secalciferol; Brassicasterol; Isofucosterol; 24-Methylidenecycloartanol; 4,4-Dimethyl-5alpha-cholesta-8,14,24-trien-3beta-ol; 4alpha-Methyl-5alpha-ergosta-8,14,24(28)-trien-3beta-ol; 24-Methylenelophenol; 24-Ethylidenelophenol; 4alpha-Methylfecosterol; Episterol; 5-Dehydroepisterol; 24-Methylenecholesterol; Delta7-Avenasterol; 5-Dehydroavenasterol; 4alpha-Methylzymosterol-4-carboxylate; 3-Keto-4-methylzymosterol; 4,4-Dimethyl-5alpha-cholesta-8-en-3beta-ol; Calcitetrol; 24-epi-Campesterol; 4alpha-Carboxy-5alpha-cholesta-8,24-dien-3beta-ol; 3beta-Hydroxy-4beta,14alpha-dimethyl-9beta,19-cyclo-5alpha-ergost-24(24(1))-en-4alpha-carboxylate; 3beta-Hydroxyergosta-7,24(24(1))-dien-4alpha-carboxylate; 4alpha-Carboxy-stigmasta-7,24(24(1))-dien-3beta-ol; Cycloeucalenone; Episterone; Avenastenone; Zymosterone

## Modules complete in this genome
- Cholecalciferol biosynthesis (M00103)
- Cholesterol biosynthesis, FPP => cholesterol (M00101)

## Related pathways
- Primary bile acid biosynthesis; Steroid hormone biosynthesis; Terpenoid backbone biosynthesis
